ECM proteoglycans

Organism: Sus scrofa
Source: Reactome R-SSC-3000178; GO: extracellular matrix organization (GO:0030198)

Inferred computationally, by protein orthology, from the curated human pathway; names of forms and residue numbers follow that pathway's proteins.

Part of: Extracellular matrix organization

Evidence (PubMed): 21307119

Steps (the source gives no order):

Reaction 1: VTN binds integrins
Reaction: VTN [extracellular region] + VTN-binding integrins [plasma membrane] -> VTN:Integrins alphaVbeta1, alphaVbeta3, alphaVbeta5, alpha2bbeta3 [plasma membrane]
Where:
  VTN-binding integrins = any of Integrin alphaVbeta1, Integrin alphaVbeta3, Integrin alphaVbeta5, Integrin alphaIIb:beta3
  Integrin alphaVbeta1 = complex of ITGAV(31-1048), ITGB1
  Integrin alphaVbeta3 = complex of ITGAV(31-1048), ITGB3
  Integrin alphaVbeta5 = complex of ITGB5, ITGAV(31-1048)
  Integrin alphaIIb:beta3 = complex of ITGB3, ITGA2B(32-1039)
  VTN:Integrins alphaVbeta1, alphaVbeta3, alphaVbeta5, alpha2bbeta3 = complex of VTN, VTN-binding integrins
Evidence (PubMed): 2581980, 7542669, 2469686, 2412224, 2420006, 11423542, 3693352, 7685013

Reaction 2: Tenascins C, R, (X, N) bind lecticans
Reaction: Lecticans + Tenascins C, R, (X, N) -> Tenascins C, R, (X, N):Lecticans
Location: extracellular region
Where:
  Lecticans = any of ACAN, C4S-VCAN, C4S-BCAN, C4S-NCAN
  ACAN = any of KS(2),C4S-ACAN homologue A0A287B863, KS(2),C6S-ACAN homologue A0A287B863, KS(2),CSE-ACAN homologue A0A287B863
  KS(2),C4S-ACAN homologue A0A287B863: with N4-(N-acetylamino)glucosyl-L-asparagine, O-xylosyl-L-serine
  KS(2),C6S-ACAN homologue A0A287B863: with N4-(N-acetylamino)glucosyl-L-asparagine, O-xylosyl-L-serine
  KS(2),CSE-ACAN homologue A0A287B863: with N4-(N-acetylamino)glucosyl-L-asparagine, O-xylosyl-L-serine
  C4S-VCAN: with O-xylosyl-L-serine
  C4S-BCAN: with O-xylosyl-L-serine
  C4S-NCAN: with O-xylosyl-L-serine
  Tenascins C, R, (X, N) = any of Tenascin-C hexamer, Tenascin-X trimer
  Tenascin-C hexamer = complex of 6 TNC
  Tenascin-X trimer = complex of 3 TNXB
  Tenascins C, R, (X, N):Lecticans = complex of Lecticans, Tenascins C, R, (X, N)
Evidence (PubMed): 15094113, 10414531, 12882316, 7479846, 17909022, 9341124, 16493581, 19838819, 9182584, 9288108, 1375037, 6482952, 9552162, 15296743, 10358070, 11925569, 7512960, 10547346, 9294172, 9553121, 15932878

Reaction 3: Decorin binds collagens
Reaction: Decorin-binding collagens + DCN -> DCN:Collagen type I, II, III, VI fibrils
Location: extracellular region
Where:
  Decorin-binding collagens = any of Collagen type II fibril, Collagen type III fibril, Collagen type VI fibril
  DCN:Collagen type I, II, III, VI fibrils = complex of Decorin-binding collagens, DCN
Evidence (PubMed): 9148753, 1827765, 1468447, 2059554, 7921539, 16751282, 17426031, 11102752, 9252349, 8440685, 11076963, 6439184, 21789315, 1544908, 9988678, 20080181, 12213783, 19753304, 10913155, 8262971

Reaction 4: VTN binds collagens II, III and V
Reaction: Collagen types II, III, V + VTN -> VTN:Collagen types II,III,V
Location: extracellular region
Where:
  Collagen types II, III, V = any of Collagen type II fibril, Collagen type III fibril, Collagen V
  VTN:Collagen types II,III,V = complex of Collagen types II, III, V, VTN
Evidence (PubMed): 2430969, 17369286, 10988248

Reaction 5: Aggrecan binds Hyaluronan and HAPLN1
Reaction: ACAN + HAPLN1 + HA -> Aggrecan:HA:HAPLN1
Location: extracellular region
Where:
  Aggrecan:HA:HAPLN1 = complex of ACAN, HAPLN1, HA
Evidence (PubMed): 8002934, 9442026, 6193777, 7107637, 11942407, 9346959

Reaction 6: AGRN binds Beta amyloid fibril via GAG chains
Reaction: AGRN(30-2068) + Beta amyloid fibril -> AGRN:Beta amyloid fibril
Location: extracellular region
Where:
  AGRN:Beta amyloid fibril = complex of AGRN(30-2068), Beta amyloid fibril
Evidence (PubMed): 9026315, 10328953, 10673326, 16037493, 10339611

Reaction 7: BGN binds Collagen types I, VI, (IX)
Reaction: Collagen types I, VI, (IX) + C4S-BGN -> BGN:Collagen types I, VI, (IX)
Location: extracellular region
Where:
  Collagen types I, VI, (IX) = any of Collagen type VI fibril, Collagen type IX
  Collagen type IX = complex of 3x4Hyp-3Hyp-GalHyl-COL9A3, 3x4Hyp-3Hyp-GalHyl-COL9A1, 3x4Hyp-3Hyp-GalHyl-COL9A2
  3x4Hyp-3Hyp-GalHyl-COL9A3: with (2S,3S)-3-hydroxyproline, 3 x (2S,4R)-4-hydroxyproline, O5-galactosyl-L-hydroxylysine
  3x4Hyp-3Hyp-GalHyl-COL9A1: with 3 x (2S,4R)-4-hydroxyproline, (2S,3S)-3-hydroxyproline, O5-galactosyl-L-hydroxylysine
  3x4Hyp-3Hyp-GalHyl-COL9A2: with 3 x (2S,4R)-4-hydroxyproline, (2S,3S)-3-hydroxyproline, O5-galactosyl-L-hydroxylysine
  C4S-BGN: with O-xylosyl-L-serine
  BGN:Collagen types I, VI, (IX) = complex of Collagen types I, VI, (IX), C4S-BGN
Evidence (PubMed): 7852349, 11698112, 12354766, 11259413, 17635036, 16293224

Reaction 8: Tenascins C, R, (X, N) bind fibronectin matrix
Reaction: Fibronectin matrix + Tenascins C, R, (X, N) -> Tenascins C, R, (X, N):Fibronectin matrix
Location: extracellular region
Where:
  Tenascins C, R, (X, N):Fibronectin matrix = complex of Fibronectin matrix, Tenascins C, R, (X, N)
Evidence (PubMed): 15123658, 9288108, 7527058, 1375037, 10359097, 6482952, 9552162, 10842355, 11925569, 1725601, 21324901, 1383239, 9224768, 15932878, 15094113, 12882316, 17909022, 7499434, 19838819, 9217327, 10358070, 10547346, 20708078, 9553121, 1695220

Reaction 9: VTN binds SERPINE1
Reaction: VTN + Homologues of SERPINE1 -> Vitronectin:Plasminogen activator inhibitor 1
Location: extracellular region
Where:
  Homologues of SERPINE1 = any of SERPINE1
  Vitronectin:Plasminogen activator inhibitor 1 = complex of VTN, Homologues of SERPINE1
Evidence (PubMed): 1376317, 2459123, 12808446, 2885513

Reaction 10: TNC binds Integrin alphaVbeta3, alphaVbeta6, alpha2beta1, alpha7beta1, alpha8beta1, alpha9beta1, alphaXbeta1
Reaction: Tenascin-C hexamer [extracellular region] + Integrin alphaVbeta3, alphaVbeta6, alpha2beta1, alpha7beta1, alpha8beta1, alpha9beta1, alphaXbeta1 [plasma membrane] -> TNC:Integrin alphaVbeta3, alphaVbeta6, alpha2beta1, alpha7beta1, alpha8beta1, alpha9beta1, alphaXbeta1 [plasma membrane]
Where:
  Integrin alphaVbeta3, alphaVbeta6, alpha2beta1, alpha7beta1, alpha8beta1, alpha9beta1, alphaXbeta1 = any of Integrin alphaVbeta3, Integrin alphaVbeta6, ITGA2:ITGB1, Integrin alpha7beta1, Integrin alpha8beta1, Integrin alpha9beta1, Integrin alphaXbeta1
  Integrin alphaVbeta6 = complex of ITGAV(31-1048), ITGB6
  ITGA2:ITGB1 = complex of ITGA2, ITGB1
  Integrin alpha7beta1 = complex of ITGB1, ITGA7(34-1181)
  Integrin alpha8beta1 = complex of ITGB1, ITGA8(39-1063)
  Integrin alpha9beta1 = complex of ITGA9, ITGB1
  Integrin alphaXbeta1 = complex of ITGB1, A0A287AAG8
  TNC:Integrin alphaVbeta3, alphaVbeta6, alpha2beta1, alpha7beta1, alpha8beta1, alpha9beta1, alphaXbeta1 = complex of Tenascin-C hexamer, Integrin alphaVbeta3, alphaVbeta6, alpha2beta1, alpha7beta1, alpha8beta1, alpha9beta1, alphaXbeta1
Evidence (PubMed): 7693733, 6482952, 14715956, 10358070, 21818551, 8798654, 19838819, 7559467, 9949188, 9553121, 15932878

Reaction 11: Dentin matrix protein 1 binds integrin alphaVbeta3
Reaction: DMP1 [extracellular region] + Integrin alphaVbeta3 [plasma membrane] -> DMP1:Integrin alphVbeta3 [plasma membrane]
Where:
  DMP1:Integrin alphVbeta3 = complex of DMP1, Integrin alphaVbeta3
Evidence (PubMed): 21642437

Participating genes (27): A0A287AAG8, A0A287B863, AGRN, BCAN, BGN, COL9A1, COL9A2, COL9A3, DCN, DMP1, HAPLN1, ITGA2, ITGA2B, ITGA7, ITGA8, ITGA9, ITGAV, ITGB1, ITGB3, ITGB5, ITGB6, NCAN, SERPINE1, TNC, TNXB, VCAN, VTN